Organism: Thryothorus ludovicianus. Proteins placed by automatic annotation (unreviewed entries).

Member: protein xylosyltransferase (EC 2.4.2.26). Genes: Xylt1 (THRLUD_R10091, A0A7K7Y5S7), Xylt2 (THRLUD_R13803, A0A7K7Z0I8)
  L-seryl-[protein] + UDP-alpha-D-xylose = 3-O-(beta-D-xylosyl)-L-seryl-[protein] + UDP + H(+) [RHEA:50192]

Pathway: chondroitin sulfate biosynthesis (glycan metabolism) in Thryothorus ludovicianus.
